Tricarboxylic acid cycle in Streptomyces zagrosensis

Class: Carbohydrate metabolism. Proteins placed by automatic annotation (unreviewed entries).

Sub-pathway: isocitrate from oxaloacetate
Step 1 of 2: citrate synthase (unknown stereospecificity) (EC 2.3.3.16); citrate (Si)-synthase (EC 2.3.3.1). Genes: FHS42_002133 (A0A7W9Q8E1), FHS42_004658 (A0A7W9V093)
  oxaloacetate + acetyl-CoA + H2O = citrate + CoA + H(+) [RHEA:16845]
Step 2 of 2: aconitate hydratase (EC 4.2.1.3). Genes: FHS42_007041 (A0A7W9QHU1)
  citrate = D-threo-isocitrate [RHEA:10336]

Sub-pathway: succinyl-CoA from 2-oxoglutarate (dehydrogenase route)
Step 1 of 1: dihydrolipoyllysine-residue succinyltransferase (EC 2.3.1.61); oxoglutarate dehydrogenase (succinyl-transferring) (EC 1.2.4.2); 2-hydroxy-3-oxoadipate synthase (EC 2.2.1.5); 2-oxoglutarate decarboxylase (EC 4.1.1.71). Genes: FHS42_004002 (A0A7W9QB29)
  N(6)-[(R)-dihydrolipoyl]-L-lysyl-[protein] + succinyl-CoA = N(6)-[(R)-S(8)-succinyldihydrolipoyl]-L-lysyl-[protein] + CoA [RHEA:15213]
  N(6)-[(R)-lipoyl]-L-lysyl-[protein] + 2-oxoglutarate + H(+) = N(6)-[(R)-S(8)-succinyldihydrolipoyl]-L-lysyl-[protein] + CO2 [RHEA:12188]
  glyoxylate + 2-oxoglutarate + H(+) = 2-hydroxy-3-oxoadipate + CO2 [RHEA:14341]
  2-oxoglutarate + H(+) = succinate semialdehyde + CO2 [RHEA:10524]

Sub-pathway: succinate from succinyl-CoA (ligase route)
Step 1 of 1: succinate--CoA ligase (ADP-forming) (EC 6.2.1.5); succinate--CoA ligase (GDP-forming) (EC 6.2.1.4). Genes: sucC (FHS42_001806, A0A7W9Q6Y6), sucD (FHS42_001807, A0A7W9Q6Z1)
  succinate + ATP + CoA = succinyl-CoA + ADP + phosphate [RHEA:17661]
  GTP + succinate + CoA = succinyl-CoA + GDP + phosphate [RHEA:22120]

Sub-pathway: fumarate from succinate (eukaryal route)
Step 1 of 1: succinate dehydrogenase (EC 1.3.5.1). Genes: FHS42_001853 (A0A7W9Q778)
  a quinone + succinate = fumarate + a quinol [RHEA:40523]

Sub-pathway: (S)-malate from fumarate
Step 1 of 1: fumarate hydratase (EC 4.2.1.2). Genes: fumC (FHS42_007328, A0A7W9V2F5)
  (S)-malate = fumarate + H2O [RHEA:12460]

Not placed at a step:
Other members. Genes: FHS42_001716 (A0A7W9Q6S5), FHS42_004657 (A0A7W9V0T8)
